# Protein homeostasis > ubiquitin-proteasome system > ubiquitin-fold protein deconjugation > RUB deconjugation > COP9 signalosome complex > component CSN5

Organism: Quercus lobata
Source: MapMan bin assignment (PLAZA 5.0)

Genes assigned to this bin (1):
- LOC115972316 (COP9 signalosome complex subunit 5a-like)

Identifier: 19.2.3.3.1.5
Parent bin: Protein homeostasis > ubiquitin-proteasome system > ubiquitin-fold protein deconjugation > RUB deconjugation > COP9 signalosome complex
